Protein biosynthesis > translation initiation > Pre-Initiation Complex (PIC) module > eIF3 mRNA-to-PIC binding complex > component eIF3a
Arabidopsis thaliana, MapMan bin assignment (PLAZA 5.0)

Identifier: 17.4.1.3.1
Parent bin: Protein biosynthesis > translation initiation > Pre-Initiation Complex (PIC) module > eIF3 mRNA-to-PIC binding complex

Genes assigned to this bin (1):
- EIF3A (eukaryotic translation initiation factor 3A)
